Organism: Selaginella moellendorffii
Source: MapMan bin assignment (PLAZA 5.0)

Genes assigned to this bin (2):
- SMO351G0322
- SMO092G0001

MapMan bin: Protein modification > cysteine disulfide formation > apoplast > atypical quiescin sulfhydryl oxidase (QSOX)
Identifier: 18.12.4.1
Parent bin: Protein modification > cysteine disulfide formation > apoplast
